Bordetella holmesii H387

Carbohydrate-active enzymes of this genome, by CAZy family (locus or protein name [GenBank protein]).
Taxonomy ID: 35814
Lineage: cellular organisms; Bacteria; Pseudomonadati; Pseudomonadota; Betaproteobacteria; Burkholderiales; Alcaligenaceae; Bordetella
Glycoside Hydrolases (GH) in 12 proteins; GlycosylTransferases (GT) in 33 proteins; Carbohydrate Esterases (CE) in 1 proteins; Carbohydrate-Binding Modules (CBM) in 3 proteins

GH3 (1): FYA67_07320 (NagZ) [QGE12846.1]
GH23 (2): FYA67_17700 [QGE14910.1]; FYA67_07610 [QGE12892.1]
GH23+CBM50+CBM50 (1): FYA67_03175 [QGE12205.1]
GH31 (1): FYA67_15060 [QGE14038.1]
GH102 (1): FYA67_01630 [QGE11941.1]
GH103 (2): FYA67_05120 (MltB) [QGE12500.1]; FYA67_04940 [QGE12468.1]
GH105 (1): FYA67_01310 [QGE11889.1]
GHnc (3): FYA67_15710 [QGE14133.1]; FYA67_09560 (MltG) [QGE13188.1]; FYA67_02020 [QGE12009.1]
GT2 (4): FYA67_05445 [QGE12555.1]; FYA67_10370 (fragment) [QGE14767.1]; FYA67_13620 [QGE13813.1]; FYA67_03265 [QGE12217.1]
GT4 (12): FYA67_10345 [QGE13314.1]; FYA67_05460 [QGE12558.1]; FYA67_05450 [QGE12556.1]; FYA67_01130 [QGE11865.1]; FYA67_05435 [QGE12553.1]; FYA67_14250 [QGE13918.1]; FYA67_17775 [QGE14474.1]; FYA67_14235 [QGE13916.1]; FYA67_12780 [QGE13686.1]; FYA67_14230 [QGE13915.1]; FYA67_00475 (fragment) [QGE11755.1]; FYA67_18120 [QGE14537.1]
GT9 (2): FYA67_17955 (WaaC) [QGE14508.1]; FYA67_05475 [QGE12561.1]
GT19 (1): FYA67_09690 (LpxB) [QGE13209.1]
GT28 (1): FYA67_03605 (MurG) [QGE12265.1]
GT30 (1): FYA67_17950 [QGE14507.1]
GT51 (4): FYA67_00400 [QGE11742.1]; FYA67_06195 (PbpC) [QGE12666.1]; FYA67_02705 (MtgA) [QGE12129.1]; FYA67_06505 [QGE12714.1]
GT104 (1): FYA67_15730 (EarP) [QGE14136.1]
GT107+GT107 (1): FYA67_15005 (fragment) [QGE14863.1]
GT119 (2): FYA67_01955 (RodA) [QGE11998.1]; FYA67_03600 (FtsW) [QGE12264.1]
GT121 (3): FYA67_13030 [QGE13728.1]; FYA67_17980 [QGE14513.1]; FYA67_11555 (fragment) [QGE13509.1]
GTnc (1): FYA67_11570 [QGE13510.1]
CE11 (1): FYA67_03635 [QGE12271.1]
CBM50 (2): FYA67_06815 [QGE12759.1]; FYA67_10710 [QGE14774.1]